Cell Envelope Biosynthesis in Leptospira biflexa serovar Patoc strain Patoc 1 Paris
Subsystem of EMBL GEMs Leptospira biflexa serovar Patoc strain Patoc 1 Paris, a genome-scale metabolic model of Leptospira biflexa serovar Patoc strain Patoc 1 Paris. It holds 52 reactions and 33 genes.
The model file names no subsystems; reactions are grouped by the subsystem or pathway that their identifiers have in BiGG, VMH, KEGG or MetaCyc, so a group may be only a fragment of its pathway.

1. D-alanine-D-alanine ligase (reversible), EC 6.3.2.4
   2 D-Alanine + ATP <-> ADP + D-Alanyl-D-alanine + H+ + Phosphate  (cytosol)
   Genes: WP_012388780.1 or WP_012388845.1

2. UDP-N-acetylmuramoyl-L-alanyl-D-glutamyl-meso-2,6-diaminopimeloyl-D-alanyl-D-alanine synthetase, EC 6.3.2.10
   D-Alanyl-D-alanine + ATP + UDP-N-acetylmuramoyl-L-alanyl-D-gamma-glutamyl-meso-2,6-diaminopimelate -> ADP + H+ + Phosphate + UDP-N-acetylmuramoyl-L-alanyl-D-glutamyl-meso-2,6-diaminopimeloyl-D-alanyl-D-alanine  (cytosol)
   Genes: WP_012388737.1

3. Phospho-N-acetylmuramoyl-pentapeptide-transferase (meso-2,6-diaminopimelate), EC 2.7.8.13
   Undecaprenyl phosphate + UDP-N-acetylmuramoyl-L-alanyl-D-glutamyl-meso-2,6-diaminopimeloyl-D-alanyl-D-alanine -> Undecaprenyl-diphospho-N-acetylmuramoyl-L-alanyl-D-glutamyl-meso-2,6-diaminopimeloyl-D-alanyl-D-alanine + UMP  (cytosol)
   Genes: WP_012388743.1

4. UDP-N-acetylglucosamine-N-acetylmuramyl-(pentapeptide)pyrophosphoryl-undecaprenol N-acetylglucosamine transferase, EC 2.4.1.227
   UDP-N-acetyl-D-glucosamine + Undecaprenyl-diphospho-N-acetylmuramoyl-L-alanyl-D-glutamyl-meso-2,6-diaminopimeloyl-D-alanyl-D-alanine -> H+ + Undecaprenyl-diphospho-N-acetylmuramoyl-(N-acetylglucosamine)-L-ala-D-glu-meso-2,6-diaminopimeloyl-D-ala-D-ala + UDP  (cytosol)
   Genes: WP_012388741.1

5. Ethanolamine ammonia-lyase, EC 4.3.1.7
   Ethanolamine -> Acetaldehyde + Ammonium  (cytosol)
   Genes: WP_012389440.1 and WP_012389441.1

6. Fatty-acid-CoA thioesterase (tetradecanoate), EC 3.1.2.2
   H2O + Tetradecanoyl-CoA (n-C14:0CoA) -> CoA + H+ + Tetradecanoate (n-C14:0)  (cytosol)
   Genes: WP_012387332.1

7. Acyl-[acyl-carrier-protein] synthetase (n-C14:0), EC 6.2.1.20
   Acyl carrier protein + ATP + Tetradecanoate (n-C14:0) -> AMP + Myristoyl-ACP (n-C14:0ACP) + Diphosphate  (cytosol)
   Genes: WP_002974954.1 and WP_012476630.1

8. Fatty-acid-CoA thioesterase (hexadecanoate), EC 3.1.2.22
   H2O + Palmitoyl-CoA (n-C16:0CoA) -> CoA + H+ + Hexadecanoate (n-C16:0)  (cytosol)
   Genes: WP_012387332.1

9. Acyl-[acyl-carrier-protein] synthetase  (n-C16:0), EC 6.2.1.20
   Acyl carrier protein + ATP + Hexadecanoate (n-C16:0) -> AMP + Palmitoyl-ACP (n-C16:0ACP) + Diphosphate  (cytosol)
   Genes: WP_002974954.1 and WP_012476630.1

10. Fatty-acid-CoA ligase (tetradecenoate transport via vectoral Co-A coupling)
   ATP [cytosol] + CoA [cytosol] + H+ [periplasm] + Tetradecenoate (n-C14:1) [periplasm] -> AMP [cytosol] + H+ [cytosol] + Diphosphate [cytosol] + Tetradecenoyl-CoA (n-C14:1CoA) [cytosol]

11. Fatty-acid-CoA thioesterase (tetradecenoate)
   H2O + Tetradecenoyl-CoA (n-C14:1CoA) -> CoA + H+ + Tetradecenoate (n-C14:1)  (cytosol)

12. Acyl-[acyl-carrier-protein] synthetase  (n-C14:1), EC 6.2.1.20
   Acyl carrier protein + ATP + Tetradecenoate (n-C14:1) -> AMP + Diphosphate + Cis-tetradec-7-enoyl-[acyl-carrier protein] (n-C14:1)  (cytosol)
   Genes: WP_002974954.1 and WP_012476630.1

13. Fatty-acid-CoA ligase (hexadecenoate transport via vectoral Co-A coupling)
   ATP [cytosol] + CoA [cytosol] + H+ [periplasm] + Hexadecenoate (n-C16:1) [periplasm] -> AMP [cytosol] + H+ [cytosol] + Hexadecenoyl-CoA (n-C16:1CoA) [cytosol] + Diphosphate [cytosol]

14. Fatty-acid-CoA thioesterase (hexadecenoate)
   H2O + Hexadecenoyl-CoA (n-C16:1CoA) -> CoA + H+ + Hexadecenoate (n-C16:1)  (cytosol)
   Genes: WP_012387332.1

15. Acyl-[acyl-carrier-protein] synthetase  (n-C16:1)
   Acyl carrier protein + ATP + Hexadecenoate (n-C16:1) -> AMP + Cis-hexadec-9-enoyl-[acyl-carrier protein] (n-C16:1) + Diphosphate  (cytosol)
   Genes: WP_002974954.1 and WP_012476630.1

16. Glucosamine-1-phosphate N-acetyltransferase, EC 2.3.1.157
   Acetyl-CoA + D-Glucosamine 1-phosphate -> N-Acetyl-D-glucosamine 1-phosphate + CoA + H+  (cytosol)
   Genes: WP_012387270.1 or WP_012387543.1

17. UDP-N-acetylglucosamine diphosphorylase, EC 2.7.7.23
   N-Acetyl-D-glucosamine 1-phosphate + H+ + UTP -> Diphosphate + UDP-N-acetyl-D-glucosamine  (cytosol)
   Genes: WP_012387270.1 or WP_012387543.1

18. UDP-N-acetylglucosamine 1-carboxyvinyltransferase, EC 2.5.1.7
   Phosphoenolpyruvate + UDP-N-acetyl-D-glucosamine -> Phosphate + UDP-N-acetyl-3-O-(1-carboxyvinyl)-D-glucosamine  (cytosol)
   Genes: WP_012387965.1

19. UDP-N-acetylenolpyruvoylglucosamine reductase, EC 1.3.1.98
   H+ + NADPH + UDP-N-acetyl-3-O-(1-carboxyvinyl)-D-glucosamine -> NADP+ + UDP-N-acetylmuramate  (cytosol)
   Genes: WP_012390287.1

20. UDP-N-acetylmuramoyl-L-alanine synthetase, EC 6.3.2.8
   L-Alanine + ATP + UDP-N-acetylmuramate -> ADP + H+ + Phosphate + UDP-N-acetylmuramoyl-L-alanine  (cytosol)
   Genes: WP_012388740.1

21. UDP-N-acetylmuramoyl-L-alanyl-D-glutamate synthetase, EC 6.3.2.9
   ATP + D-Glutamate + UDP-N-acetylmuramoyl-L-alanine -> ADP + H+ + Phosphate + UDP-N-acetylmuramoyl-L-alanyl-D-glutamate  (cytosol)
   Genes: WP_012388193.1

22. UDP-N-acetylmuramoyl-L-alanyl-D-glutamyl-meso-2,6-diaminopimelate synthetase, EC 6.3.2.13
   Meso-2,6-Diaminoheptanedioate + ATP + UDP-N-acetylmuramoyl-L-alanyl-D-glutamate -> ADP + H+ + Phosphate + UDP-N-acetylmuramoyl-L-alanyl-D-gamma-glutamyl-meso-2,6-diaminopimelate  (cytosol)
   Genes: WP_012388744.1

23. Alpha-D-glucose cytidylyltransferase, EC 2.7.7.33
   CTP + D-Glucose 1-phosphate + H+ <-> Diphosphate + CDP-glucose  (cytosol)

24. CDP glucose 4 6 dehydratase, EC 4.2.1.45
   CDP-glucose -> H2O + CDP-4-dehydro-6-deoxy-D-glucose  (cytosol)

25. CDP 4 dehydro 6 deoxyglucose reductase
   H+ + NADH + CDP-4-dehydro-6-deoxy-D-glucose -> H2O + NAD+ + CDP-4-dehydro-3-6-dideoxy-D-glucose  (cytosol)

26. CDP abequose synthase
   H+ + NADH + CDP-4-dehydro-3-6-dideoxy-D-glucose -> NAD+ + CDP-abequose  (cytosol)

27. Glucose-1-phosphate thymidylyltransferase, EC 2.7.7.24
   DTTP + D-Glucose 1-phosphate + H+ -> DTDPglucose + Diphosphate  (cytosol)
   Genes: WP_012388990.1 or WP_012389012.1

28. DTDPglucose 4,6-dehydratase, EC 4.2.1.46
   DTDPglucose -> DTDP-4-dehydro-6-deoxy-D-glucose + H2O  (cytosol)
   Genes: WP_012387943.1 or WP_012389011.1 or WP_012390182.1 or WP_012476594.1

29. DTDP-4-dehydrorhamnose 3,5-epimerase, EC 5.1.3.13
   DTDP-4-dehydro-6-deoxy-D-glucose -> DTDP-4-dehydro-6-deoxy-L-mannose  (cytosol)

30. DTDP-4-dehydrorhamnose reductase, EC 1.1.1.133
   DTDP-4-dehydro-6-deoxy-L-mannose + H+ + NADPH -> DTDP-L-rhamnose + NADP+  (cytosol)

31. UTP-glucose-1-phosphate uridylyltransferase (irreversible), EC 2.7.7.9
   D-Glucose 1-phosphate + H+ + UTP -> Diphosphate + UDPglucose  (cytosol)
   Genes: WP_012476556.1 or WP_012476593.1

32. UDPglucose 6-dehydrogenase, EC 1.1.1.22
   H2O + 2 NAD+ + UDPglucose -> 3 H+ + 2 NADH + UDP-D-glucuronate  (cytosol)
   Genes: WP_012387944.1

33. Glutamine-fructose-6-phosphate transaminase, EC 2.6.1.16
   D-Fructose 6-phosphate + L-Glutamine -> D-Glucosamine 6-phosphate + L-Glutamate  (cytosol)
   Genes: WP_012387542.1

34. Phosphoglucosamine mutase, EC 5.4.2.10
   D-Glucosamine 1-phosphate <-> D-Glucosamine 6-phosphate  (cytosol)

35. Glutamate racemase, EC 5.1.1.3
   D-Glutamate <-> L-Glutamate  (cytosol)
   Genes: WP_012387920.1

36. Myo-inositol 1-phosphatase, EC 3.1.3.25
   H2O + 1D-myo-Inositol 1-phosphate -> Myo-Inositol + Phosphate  (cytosol)
   Genes: WP_012388621.1

37. Murein polymerizing transglycosylase
   2 Undecaprenyl-diphospho-N-acetylmuramoyl-(N-acetylglucosamine)-L-ala-D-glu-meso-2,6-diaminopimeloyl-D-ala-D-ala -> 2 H+ + Two linked disacharide pentapeptide murein units (uncrosslinked, middle of chain) + 2 Undecaprenyl diphosphate  (extracellular space)
   Genes: WP_012387657.1

38. Murein crosslinking transpeptidase 1A:(A2pm->D-ala) (periplasm)
   Two linked disacharide pentapeptide murein units (uncrosslinked, middle of chain) -> D-Alanine + Two disacharide linked murein units, pentapeptide crosslinked tetrapeptide (A2pm->D-ala) (middle of chain)  (extracellular space)
   Genes: WP_012387657.1

39. Murein crosslinking transpeptidase 1B:(A2pm->A2pm) (periplasm)
   Two linked disacharide pentapeptide murein units (uncrosslinked, middle of chain) -> D-Alanyl-D-alanine + Two disacharide linked murein units, pentapeptide corsslinked tripeptide (A2pm->A2pm) (middle of chain)  (extracellular space)
   Genes: WP_012387657.1

40. Murein polymerizing transglycosylase 2 (three linked units)
   Two linked disacharide pentapeptide murein units (uncrosslinked, middle of chain) + Undecaprenyl-diphospho-N-acetylmuramoyl-(N-acetylglucosamine)-L-ala-D-glu-meso-2,6-diaminopimeloyl-D-ala-D-ala -> H+ + Three linked disacharide pentapeptide murein units (uncrosslinked, middle of chain) + Undecaprenyl diphosphate  (extracellular space)
   Genes: WP_012387657.1

41. Murein crosslinking transpeptidase 1A:(A2pm->D-ala) (periplasm)
   Three linked disacharide pentapeptide murein units (uncrosslinked, middle of chain) -> 2 D-Alanine + Three disacharide linked murein units (pentapeptide crosslinked tetrapeptide (A2pm->D-ala) tetrapeptide corsslinked tetrapeptide (A2pm->D-ala)) (middle of chain)  (extracellular space)
   Genes: WP_012387657.1

42. Undecaprenyl-diphosphatase (periplasm)
   H2O + Undecaprenyl diphosphate -> H+ + Phosphate + Undecaprenyl phosphate  (extracellular space)
   Genes: WP_012388805.1

43. O-antigen Acetyl-Transferase
   Acetyl-CoA + Undecaprenyl diphosphate galactose-rhamnose-mannose-abequose -> CoA + Undecaprenyl diphosphate galactose-rhamnose-mannose-abequose-acetyl  (cytosol)

44. Undecaprenyl-diphosphatase
   H2O + Undecaprenyl diphosphate -> H+ + Phosphate + Undecaprenyl phosphate  (cytosol)
   Genes: WP_012388805.1

45. Undecaprenyl phosphate 4-amino-4-deoxy L-arabinose synthase
   Undecaprenyl phosphate + Uridine 5''-diphospho-{beta}-4-deoxy-4-amino-L-arabinose -> Undecaprenyl phosphate-4-amino-4-deoxy-L-arabinose + UDP  (cytosol)
   Genes: WP_012388963.1

46. Acyl-[acyl-carrier-protein] synthetase  (n-C18:1)
   Acyl carrier protein + ATP + Octadecenoate (n-C18:1) -> AMP + Cis-octadec-11-enoyl-[acyl-carrier protein] (n-C18:1) + Diphosphate  (cytosol)
   Genes: WP_002974954.1 and WP_012476630.1

47. Acyl-[acyl-carrier-protein] synthetase  (n-C18:0), EC 6.2.1.20
   Acyl carrier protein + ATP + Octadecanoate (n-C18:0) -> AMP + Octadecanoyl-ACP (n-C18:0ACP) + Diphosphate  (cytosol)
   Genes: WP_002974954.1 and WP_012476630.1

48. Acyl-[acyl-carrier-protein] synthetase  (n-C12:0), EC 6.2.1.
   Acyl carrier protein + ATP + Dodecanoate (n-C12:0) -> AMP + Dodecanoyl-ACP (n-C12:0ACP) + Diphosphate  (cytosol)
   Genes: WP_002974954.1 and WP_012476630.1

49. Acyl-[acyl-carrier-protein] synthetase  (n-C8:0), EC 6.2.1.
   Acyl carrier protein + ATP + Octanoate (n-C8:0) -> AMP + Octanoyl-ACP (n-C8:0ACP) + Diphosphate  (cytosol)
   Genes: WP_002974954.1 and WP_012476630.1

50. Fatty-acyl-ACP hydrolase, EC 3.1.2.21
   H2O + Octanoyl-ACP (n-C8:0ACP) -> Acyl carrier protein + H+ + Octanoate (n-C8:0)  (cytosol)

51. GDP-mannose phyrophosphatase, EC 3.6.1.21
   GDP-D-mannose + H2O -> GMP + 2 H+ + D-Mannose 1-phosphate  (cytosol)

52. Mannose-1-phosphate guanylyltransferase (GDP), EC 2.7.7.22
   GDP + H+ + D-Mannose 1-phosphate -> GDP-D-mannose + Phosphate  (cytosol)
   Genes: WP_012387505.1

Genes: WP_002974954.1, WP_012476630.1, WP_012388780.1, WP_012388845.1, WP_012389440.1, WP_012389441.1, WP_012387332.1, WP_012387270.1, WP_012387543.1, WP_012388990.1, WP_012389012.1, WP_012476556.1, WP_012476593.1, WP_012387542.1, WP_012387920.1, WP_012387505.1, WP_012387657.1, WP_012388621.1, WP_012388743.1, WP_012387943.1, WP_012389011.1, WP_012390182.1, WP_012476594.1, WP_012388744.1, WP_012387965.1, WP_012388741.1, WP_012388193.1, WP_012388740.1, WP_012390287.1, WP_012388805.1, WP_012387944.1, WP_012388737.1, WP_012388963.1